# One carbon pool by folate - Woronichinia naegeliana
KEGG pathway wna00670
Organism: Woronichinia naegeliana (Prokaryotes > Bacteria > Cyanobacteriota > Woronichinia)
Genes are placed on KEGG's reference pathway by orthology. The organism may not use every step.
Only part of this genome's gene assignments is listed here.
Class: Metabolism > Metabolism of cofactors and vitamins

C1-unit interconversion, prokaryotes (module M00140, partly present)
(1) Tetrahydrofolate <=> 5,10-Methylenetetrahydrofolate. 5,10-Methylenetetrahydrofolate + Glycine + H2O <=> Tetrahydrofolate + L-Serine (R00945, EC 2.1.2.1). Catalysed by glycine hydroxymethyltransferase: KA717_02940.
(2) 5,10-Methylenetetrahydrofolate <=> 5,10-Methenyltetrahydrofolate. 5,10-Methylenetetrahydrofolate + NADP+ <=> 5,10-Methenyltetrahydrofolate + NADPH (R01220, EC 1.5.1.5). Catalysed by methylenetetrahydrofolate dehydrogenase (NADP+) / methenyltetrahydrofolate cyclohydrolase: folD (KA717_00075).
(3) 5,10-Methenyltetrahydrofolate <=> 10-Formyltetrahydrofolate. 5,10-Methenyltetrahydrofolate + H2O <=> 10-Formyltetrahydrofolate + H+ (R01655, EC 3.5.4.9). Catalysed by methylenetetrahydrofolate dehydrogenase (NADP+) / methenyltetrahydrofolate cyclohydrolase: folD.
(4) 10-Formyltetrahydrofolate <=> Tetrahydrofolate. Reaction R00943.

Methionine degradation (module M00035, partly present)
(1) L-Methionine => S-Adenosyl-L-methionine. Orthophosphate + Diphosphate + S-Adenosyl-L-methionine <=> ATP + L-Methionine + H2O (R00177, EC 2.5.1.6). Catalysed by S-adenosylmethionine synthetase: metK (KA717_07465).
(2) S-Adenosyl-L-methionine => S-Adenosyl-L-homocysteine. S-Adenosyl-L-methionine + DNA cytosine <=> S-Adenosyl-L-homocysteine + 5-Methylcytosine in DNA (R04858, EC 2.1.1.37). Catalysed by DNA (cytosine-5)-methyltransferase 1: KA717_26910.
(3) S-Adenosyl-L-homocysteine => L-Homocysteine. S-Adenosyl-L-homocysteine + H2O <=> Adenosine + L-Homocysteine (R00192, EC 3.13.2.1). Catalysed by adenosylhomocysteinase: ahcY (KA717_30145).
(4) L-Serine + L-Homocysteine => L-Cystathionine. Reaction R01290.

Further reactions
  5-Methyltetrahydrofolate <=> Tetrahydrofolate. 5-Methyltetrahydrofolate + L-Homocysteine <=> Tetrahydrofolate + L-Methionine (R00946, EC 2.1.1.13). Catalysed by 5-methyltetrahydrofolate--homocysteine methyltransferase: metH (KA717_27235).
  Tetrahydrofolate <=> 5,10-Methylenetetrahydrofolate. [Protein]-S8-aminomethyldihydrolipoyllysine + Tetrahydrofolate <=> Dihydrolipoylprotein + 5,10-Methylenetetrahydrofolate + Ammonia (R04125, EC 2.1.2.10). Catalysed by glycine cleavage system T protein (aminomethyltransferase): gcvT (KA717_31285).
  5,10-Methylenetetrahydrofolate <=> Dihydrofolate. dUMP + 5,10-Methylenetetrahydrofolate <=> Dihydrofolate + dTMP (R02101, EC 2.1.1.45). Catalysed by thymidylate synthase: KA717_20920.
  5,10-Methylenetetrahydrofolate => 5-Methyltetrahydrofolate. 5-Methyltetrahydrofolate + NAD+ <=> 5,10-Methylenetetrahydrofolate + NADH + H+ (R07168, EC 1.5.1.54). Catalysed by methylenetetrahydrofolate reductase (NADH): KA717_00670.
  5,10-Methenyltetrahydrofolate => Folinic acid. Folinic acid <=> 5,10-Methenyltetrahydrofolate + H2O (R02300, EC 2.1.2.10). Catalysed by glycine cleavage system T protein (aminomethyltransferase): gcvT.
  Folinic acid => 5,10-Methenyltetrahydrofolate. ATP + Folinic acid + H+ <=> ADP + Orthophosphate + 5,10-Methenyltetrahydrofolate (R02301, EC 6.3.3.2). Catalysed by 5-formyltetrahydrofolate cyclo-ligase: KA717_11905.
  5,10-Methenyltetrahydrofolate => Tetrahydrofolate. 5'-Phosphoribosylglycinamide + 5,10-Methenyltetrahydrofolate + H2O <=> 5'-Phosphoribosyl-N-formylglycinamide + Tetrahydrofolate (R04326, EC 2.1.2.2). Catalysed by phosphoribosylglycinamide formyltransferase 1: purN (KA717_29205).
  10-Formyltetrahydrofolate <=> Tetrahydrofolate. 10-Formyltetrahydrofolate + 5'-Phosphoribosylglycinamide <=> Tetrahydrofolate + 5'-Phosphoribosyl-N-formylglycinamide (R04325, EC 2.1.2.2). Catalysed by phosphoribosylglycinamide formyltransferase 1: purN.
  10-Formyltetrahydrofolate <=> Tetrahydrofolate. 10-Formyltetrahydrofolate + 1-(5'-Phosphoribosyl)-5-amino-4-imidazolecarboxamide <=> Tetrahydrofolate + 1-(5'-Phosphoribosyl)-5-formamido-4-imidazolecarboxamide (R04560, EC 2.1.2.3). Catalysed by phosphoribosylaminoimidazolecarboxamide formyltransferase / IMP cyclohydrolase: purH (KA717_31630).

Other genes on the map
  gcvP (KA717_21960): aminomethyl-transferring glycine dehydrogenase [K00281; EC 1.4.4.2]
  lpdA (KA717_01605): dihydrolipoyl dehydrogenase [K00382; EC 1.8.1.4]
  gcvH (KA717_08760): glycine cleavage system protein GcvH [K02437]

Modules complete in this genome
  Glycine cleavage system (M00621)
